AMP biosynthesis via salvage pathway in Paenibacillus ferrarius

Class: Purine metabolism. Proteins placed by automatic annotation (unreviewed entries).

Sub-pathway: AMP from ADP
Step 1 of 1: adenylate kinase (EC 2.7.4.3). Genes: adk (BC351_36085, A0A1V4HBY1)
  AMP + ATP = 2 ADP [RHEA:12973]

Sub-pathway: AMP from adenine
Step 1 of 1: adenine phosphoribosyltransferase (EC 2.4.2.7). Genes: apt (BC351_08740, A0A1V4HAW8)
  AMP + diphosphate = 5-phospho-alpha-D-ribose 1-diphosphate + adenine [RHEA:16609]
